Calvin-Benson-Bassham cycle

Organism: Zea mays Ki3
Source: MaizeGDB_E2P2_Ki3 E2P2 pathway table (computationally predicted pathway/genome database)

Reaction steps:
1. glycerone phosphate + D-glyceraldehyde 3-phosphate <=> β-D-fructofuranose 1,6-bisphosphate (EC 4.1.2.13; F16ALDOLASE-RXN)
   enzyme: fructose-bisphosphate aldolase, encoded by Zm00029ab064360, Zm00029ab130030, Zm00029ab149390, Zm00029ab164430, Zm00029ab177940, Zm00029ab203240, Zm00029ab207900, Zm00029ab218290, Zm00029ab284090, Zm00029ab350020, Zm00029ab380860, Zm00029ab403230, Zm00029ab425800
   follows step 9
2. β-D-fructofuranose 1,6-bisphosphate + H2O => β-D-fructofuranose 6-phosphate + phosphate (EC 3.1.3.11; F16BDEPHOS-RXN; location: periplasm (sensu Gram-negative Bacteria), cytosol)
   enzyme: fructose-bisphosphatase, encoded by Zm00029ab012160, Zm00029ab151960, Zm00029ab363670, Zm00029ab406330
3. β-D-fructofuranose 6-phosphate + D-glyceraldehyde 3-phosphate <=> D-erythrose 4-phosphate + D-xylulose 5-phosphate (EC 2.2.1.1; 2TRANSKETO-RXN)
   enzyme: transketolase, encoded by Zm00029ab088870, Zm00029ab394380, Zm00029ab406500
4. D-xylulose 5-phosphate <=> D-ribulose 5-phosphate (EC 5.1.3.1; RIBULP3EPIM-RXN)
   enzyme: ribulose-phosphate 3-epimerase, encoded by Zm00029ab005840, Zm00029ab333020, Zm00029ab419410
   follows step 12
5. D-ribulose 5-phosphate + ATP => H+ + D-ribulose-1,5-bisphosphate + ADP (EC 2.7.1.19; PHOSPHORIBULOKINASE-RXN)
   enzyme: phosphoribulokinase, encoded by Zm00029ab073550, Zm00029ab194790, Zm00029ab262070
   follows step 13
6. D-ribulose-1,5-bisphosphate + CO2 + H2O => 2 3-phospho-D-glycerate + 2 H+ (EC 4.1.1.39; RIBULOSE-BISPHOSPHATE-CARBOXYLASE-RXN)
   enzyme: ribulose-bisphosphate carboxylase, encoded by Zm00029ab095260, Zm00029ab204450, Zm00029ab266510, Zm00029ab266880, Zm00029ab373630, Zm00029ab396520, Zm00029ab454660, Zm00029ab454890, Zm00029ab455520, Zm00029ab457290, Zm00029ab457800, Zm00029ab457810, Zm00029ab458760, Zm00029ab459270, Zm00029ab459510, Zm00029ab459720, Zm00029ab459760, Zm00029ab461810
7. 3-phospho-D-glycerate + ATP <=> 3-phospho-D-glyceroyl phosphate + ADP (EC 2.7.2.3; PHOSGLYPHOS-RXN)
   enzyme: phosphoglycerate kinase, encoded by Zm00029ab048880, Zm00029ab094190, Zm00029ab155800, Zm00029ab155820, Zm00029ab241490, Zm00029ab305630, Zm00029ab367850
8. 3-phospho-D-glyceroyl phosphate + NADPH + H+ => D-glyceraldehyde 3-phosphate + phosphate + NADP+ (EC 1.2.1.13; 1.2.1.13-RXN)
   enzyme: glyceraldehyde-3-phosphate dehydrogenase (NADP(+)) (phosphorylating), encoded by Zm00029ab002690, Zm00029ab082550, Zm00029ab443360, Zm00029ab443410, Zm00029ab443450
9. D-glyceraldehyde 3-phosphate <=> glycerone phosphate (EC 5.3.1.1; TRIOSEPISOMERIZATION-RXN)
   enzyme: triose-phosphate isomerase, encoded by Zm00029ab018600, Zm00029ab106730, Zm00029ab128020, Zm00029ab272350, Zm00029ab316160, Zm00029ab334990, Zm00029ab351090, Zm00029ab361030, Zm00029ab383490
10. D-sedoheptulose 1,7-bisphosphate <=> glycerone phosphate + D-erythrose 4-phosphate (EC 4.1.2.13; SEDOBISALDOL-RXN)
   no enzyme is linked to this step in the database
11. H2O + D-sedoheptulose 1,7-bisphosphate => D-sedoheptulose 7-phosphate + phosphate (EC 3.1.3.37; SEDOHEPTULOSE-BISPHOSPHATASE-RXN)
   enzyme: sedoheptulose-bisphosphatase, encoded by Zm00029ab152860
12. D-sedoheptulose 7-phosphate + D-glyceraldehyde 3-phosphate <=> D-ribose 5-phosphate + D-xylulose 5-phosphate (EC 2.2.1.1; 1TRANSKETO-RXN)
   enzyme: transketolase, encoded by Zm00029ab088870, Zm00029ab394380, Zm00029ab406500
13. D-ribose 5-phosphate <=> D-ribulose 5-phosphate (EC 5.3.1.6; RIB5PISOM-RXN)
   enzyme: ribose-5-phosphate isomerase, encoded by Zm00029ab030060, Zm00029ab168440, Zm00029ab220960, Zm00029ab315490

Genes (70): Zm00029ab064360, Zm00029ab130030, Zm00029ab149390, Zm00029ab164430, Zm00029ab177940, Zm00029ab203240, Zm00029ab207900, Zm00029ab218290, Zm00029ab284090, Zm00029ab350020, Zm00029ab380860, Zm00029ab403230, Zm00029ab425800, Zm00029ab012160, Zm00029ab151960, Zm00029ab363670, Zm00029ab406330, Zm00029ab088870, Zm00029ab394380, Zm00029ab406500, Zm00029ab005840, Zm00029ab333020, Zm00029ab419410, Zm00029ab073550, Zm00029ab194790, Zm00029ab262070, Zm00029ab095260, Zm00029ab204450, Zm00029ab266510, Zm00029ab266880, Zm00029ab373630, Zm00029ab396520, Zm00029ab454660, Zm00029ab454890, Zm00029ab455520, Zm00029ab457290, Zm00029ab457800, Zm00029ab457810, Zm00029ab458760, Zm00029ab459270, Zm00029ab459510, Zm00029ab459720, Zm00029ab459760, Zm00029ab461810, Zm00029ab048880, Zm00029ab094190, Zm00029ab155800, Zm00029ab155820, Zm00029ab241490, Zm00029ab305630, Zm00029ab367850, Zm00029ab002690, Zm00029ab082550, Zm00029ab443360, Zm00029ab443410, Zm00029ab443450, Zm00029ab018600, Zm00029ab106730, Zm00029ab128020, Zm00029ab272350, Zm00029ab316160, Zm00029ab334990, Zm00029ab351090, Zm00029ab361030, Zm00029ab383490, Zm00029ab152860, Zm00029ab030060, Zm00029ab168440, Zm00029ab220960, Zm00029ab315490

Identifier: CALVIN-PWY
Synonyms: photosynthetic dark reactions; photosynthetic CO2 fixation; reductive pentose phosphate pathway; Calvin cycle; photosynthesis - dark reaction; carbon fixation; Calvin-Benson cycle
Pathway class: Autotrophic CO2 Fixation; Sugar Biosynthesis
Evidence in the reference record: computational

Summary (from the reference record of this pathway):
General Information: Rubisco (ribulose bisphosphate carboxylase/oxygenase) is a bifunctional enzyme that catalyzes both the carboxylation and oxygenation of D-ribulose-1,5-bisphosphate (RuBP). The carboxylation process is generally known as CO2 fixation (this pathway) whereas the oxygenation process is known as photorespiration (photorespiration). This pathway is the only pathway in plants that can catalyze the net fixation of CO2. Indeed, globally through the action of the metabolic process, three molecules CO2 are combined along with one Pi into a three-carbon sugar phosphate (D-glyceraldehyde 3-phosphate and glycerone phosphate, which interconvert and are also known as triose-P). This cycle occurs in the stroma of the chloroplasts. It is composed of 13 reactions catalyzed by 11 enzymes. The pathway has three distinct phases: (i) one of the major steps of the pathway is the carboxylation of RuBP by Rubisco into two molecules of 3-phospho-D-glycerate; (ii) the reduction of 3-phospho-D-glycerate into triose-P; and (iii) the regeneration of the primary acceptor RuBP. As a result, it takes three turns of the cycle to generate one net molecule of triose-P. This triose-P can have several fates: it can be used (i) to generate more RuBP (five turns of the cycle will generate an additional RuBP molecule if triose-P is reinvested); (ii) to produce starch in the chloroplast (see starch biosynthesis); (iii) to produce sucrose (see PWYQT-4428); or (iv) to be converted into 3-phospho-D-glycerate, thereby generating ATP and reductant [NAD(P)H] (Note: the latter two conversions occur in the cytosol and require triose-P to be exported from the chloroplast via the phosphate translocator in exchange from Pi from the cytosol). The Calvin cycle has many regulatory points of control, some of which are reviewed in. Three factors will be noted here that determine the rate of cycling of the pathway: (i) the rate of utilization of triose-P for the synthesis of carbohydrates and other compounds, (ii) light by way of the electron transport at the level of the redox regulation by the thioredoxin system, the modulation of enzymatic activity by NADPH and ATP, and changes in stromal pH and Mg2+; and (iii) the regulation of Rubisco by CO2 (of which the regulation by CPDQT-10 is an element; see CA1P biosynthesis).
